Organism: Brevundimonas variabilis. Proteins placed by automatic annotation (unreviewed entries).

Other members. Genes: GGR13_000808 (A0A7W9CGT3)

Pathway: S-adenosyl-L-methionine biosynthesis (amino-acid biosynthesis) in Brevundimonas variabilis.
